Organism: Sclerotinia trifoliorum. Proteins placed by automatic annotation (unreviewed entries).

Member: sphingolipid 4-desaturase (EC 1.14.19.17). Genes: SCLTRI_LOCUS4953 (A0A8H2VVW7)
  an N-acylsphinganine + 2 Fe(II)-[cytochrome b5] + O2 + 2 H(+) = an N-acylsphing-4-enine + 2 Fe(III)-[cytochrome b5] + 2 H2O [RHEA:46544]
Other members. Genes: SCLTRI_LOCUS2836 (A0A8H2VQD6), SCLTRI_LOCUS3067 (A0A8H2ZND7), SCLTRI_LOCUS6672 (A0A8H2ZUI8)

Pathway: sphingolipid metabolism (lipid metabolism) in Sclerotinia trifoliorum.
